A KEGG organism pathway
Organism: Anopheles darlingi (American malaria mosquito) (Eukaryotes > Animals > Insects > Diptera)
Derived from the reference map by orthology, which does not show that the pathway is active here.
Only part of this genome's gene assignments is listed here.

[Genes]
- Fas2 (125949017): neural cell adhesion molecule [K06491]

Name of this pathway: Virion - Ebolavirus, Lyssavirus and Morbillivirus - Anopheles darlingi (American malaria mosquito)
KEGG pathway adar03265
Class: Genetic Information Processing > Information processing in viruses
